Organism: Manihot esculenta
Source: MapMan bin assignment (MapMan store resource 540)

Tyrosyl sulfotransferase (1):
- LOC110613871 (protein-tyrosine sulfotransferase)

MapMan bin: Protein modification > tyrosine sulfation
Identifier: 18.6
Parent bin: Protein modification
Child terms with annotated genes: Protein modification > tyrosine sulfation > tyrosyl protein sulfotransferase (1)
